CDP-diacylglycerol biosynthesis in Drosophila willistoni

Class: Phospholipid metabolism. Proteins placed by automatic annotation (unreviewed entries).

Sub-pathway: CDP-diacylglycerol from sn-glycerol 3-phosphate
Step 3 of 3: phosphatidate cytidylyltransferase (EC 2.7.7.41). Genes: Dwil\GK20000 (Dwil_GK20000, B4MXE3), Dwil\GK18954 (Dwil_GK18954, B4NJ58)
  a 1,2-diacyl-sn-glycero-3-phosphate + CTP + H(+) = a CDP-1,2-diacyl-sn-glycerol + diphosphate [RHEA:16229]
